Frigoribacterium adelgis D8

Carbohydrate-active enzymes of this genome, by CAZy family (locus or protein name [GenBank protein]).
Taxonomy ID: 3402170
Lineage: cellular organisms; Bacteria; Bacillati; Actinomycetota; Actinomycetes; Micrococcales; Microbacteriaceae; Frigoribacterium
Glycoside Hydrolases (GH) in 54 proteins; GlycosylTransferases (GT) in 55 proteins; Polysaccharide Lyases (PL) in 1 proteins; Carbohydrate Esterases (CE) in 4 proteins; Carbohydrate-Binding Modules (CBM) in 12 proteins

GH2
  ACNMP5_08595 [XPP18449.1]
  ACNMP5_06655 [XPP21445.1]
  ACNMP5_06360 [XPP21070.1]
  ACNMP5_01235 [XPP20119.1]
GH3
  ACNMP5_13555 [XPP19388.1]
GH5+CBM23
  ACNMP5_08585 [XPP18447.1]
GH6
  ACNMP5_13945 [XPP19460.1]
  ACNMP5_15735 [XPP19800.1]
GH8
  ACNMP5_05000 [XPP20828.1]
GH10
  ACNMP5_13015 [XPP19283.1]
GH13
  ACNMP5_11585 [XPP19005.1]
  ACNMP5_09950 [XPP18703.1]
  ACNMP5_09890 (GlgX) [XPP18691.1]
  ACNMP5_08245 [XPP18382.1]
  ACNMP5_15495 [XPP19755.1]
  ACNMP5_06505 [XPP21099.1]
  ACNMP5_05020 (TreY) [XPP21425.1]
  ACNMP5_07645 (TreS) [XPP21315.1]
  ACNMP5_14300 [XPP19529.1]
  ACNMP5_15335 [XPP19724.1]
GH15
  ACNMP5_05580 [XPP21432.1]
GH16
  ACNMP5_13375 [XPP19353.1]
GH18
  ACNMP5_01280 [XPP20128.1]
GH20
  ACNMP5_02420 [XPP20348.1]
GH25
  ACNMP5_11330 [XPP18961.1]
GH26
  ACNMP5_13615 (OpgC) [XPP19399.1]
  ACNMP5_08580 [XPP18446.1]
  ACNMP5_08425 [XPP18416.1]
GH33
  ACNMP5_12795 [XPP19240.1]
GH36
  ACNMP5_15415 [XPP19739.1]
GH38
  ACNMP5_02390 [XPP20342.1]
GH42
  ACNMP5_04355 [XPP20711.1]
  ACNMP5_01075 [XPP20088.1]
GH43
  ACNMP5_06385 [XPP21075.1]
GH51
  ACNMP5_03730 [XPP20593.1]
GH55
  ACNMP5_13380 [XPP19354.1]
GH65
  ACNMP5_06535 [XPP21105.1]
GH78
  ACNMP5_13760 [XPP19426.1]
GH81
  ACNMP5_01310 [XPP20134.1]
GH114
  ACNMP5_14105 [XPP19490.1]
GH127
  ACNMP5_13525 [XPP19382.1]
GH130
  ACNMP5_02575 [XPP20376.1]
  ACNMP5_02555 [XPP20374.1]
GH176
  ACNMP5_14385 [XPP19546.1]
GH184
  ACNMP5_06880 [XPP21172.1]
GT1
  ACNMP5_15365 [XPP19730.1]
GT2
  ACNMP5_10430 [XPP18792.1]
  ACNMP5_01300 [XPP20132.1]
  ACNMP5_02095 [XPP20286.1]
  ACNMP5_10605 [XPP18825.1]
  ACNMP5_02100 [XPP20287.1]
  ACNMP5_04700 [XPP20772.1]
  ACNMP5_03925 (fragment) [XPP20632.1]
  ACNMP5_08430 [XPP18417.1]
  ACNMP5_12385 [XPP19159.1]
  ACNMP5_04975 [XPP20823.1]
  ACNMP5_10670 [XPP18838.1]
  ACNMP5_12850 [XPP19251.1]
  ACNMP5_10610 [XPP18826.1]
  ACNMP5_05010 [XPP20830.1]
  ACNMP5_10645 [XPP18833.1]
  ACNMP5_10630 [XPP18830.1]
  ACNMP5_04985 [XPP20825.1]
  ACNMP5_13630 [XPP21496.1]
GT2+GTnc
  ACNMP5_10650 [XPP18834.1]
GT4
  ACNMP5_15370 [XPP19731.1]
  ACNMP5_09815 [XPP18677.1]
  ACNMP5_14745 [XPP19610.1]
  ACNMP5_02080 [XPP20283.1]
  ACNMP5_07635 [XPP21313.1]
  ACNMP5_04860 [XPP20801.1]
  ACNMP5_09850 [XPP18683.1]
  ACNMP5_07665 (GlgA) [XPP21318.1]
  ACNMP5_10720 [XPP18848.1]
  ACNMP5_12365 [XPP19155.1]
  ACNMP5_07565 [XPP21301.1]
  ACNMP5_08700 [XPP18467.1]
  ACNMP5_06895 [XPP21175.1]
  ACNMP5_14765 [XPP19614.1]
  ACNMP5_10860 [XPP18876.1]
  ACNMP5_09790 [XPP18672.1]
  ACNMP5_10665 [XPP18837.1]
  ACNMP5_14595 (fragment) [XPP19581.1]
GT20
  ACNMP5_10365 (OtsA) [XPP18780.1]
GT28
  ACNMP5_07180 [XPP21228.1]
GT39
  ACNMP5_03805 [XPP20608.1]
GT51
  ACNMP5_11150 [XPP18929.1]
GT83
  ACNMP5_00355 [XPP19956.1]
  ACNMP5_02120 [XPP20291.1]
GT94
  ACNMP5_02105 [XPP20288.1]
GT119
  ACNMP5_00105 [XPP21514.1]
  ACNMP5_07175 (FtsW) [XPP21227.1]
GT133
  ACNMP5_14750 [XPP19611.1]
GTnc
  ACNMP5_13915 [XPP19455.1]
  ACNMP5_10570 [XPP18818.1]
  ACNMP5_12355 [XPP19153.1]
  ACNMP5_02070 [XPP20281.1]
  ACNMP5_04710 [XPP21422.1]
  ACNMP5_10675 [XPP18839.1]
PLnc
  ACNMP5_10425 [XPP18791.1]
CE7
  ACNMP5_06940 [XPP21184.1]
CE9
  ACNMP5_02530 [XPP20370.1]
CE14
  ACNMP5_04505 [XPP20736.1]
  ACNMP5_04170 (McA) [XPP20676.1]
CBM32+CBM11+CBM11+GH3
  ACNMP5_05545 [XPP20925.1]
CBM32+GH92+CBM32
  ACNMP5_15095 [XPP19676.1]
CBM35+CBM35+GH31
  ACNMP5_13330 [XPP19344.1]
CBM48+GH13
  ACNMP5_05025 (GlgX) [XPP20832.1]
  ACNMP5_13880 (GlgX) [XPP19449.1]
  ACNMP5_09955 (GlgB) [XPP18704.1]
  ACNMP5_05015 (TreZ) [XPP20831.1]
CBM50+CBM50+CBM50+GH184
  ACNMP5_07115 [XPP21449.1]
CBM61+GH53
  ACNMP5_04350 [XPP20710.1]
CBM66+CBM66
  ACNMP5_14050 [XPP19479.1]